Organism: Rhodoplanes serenus. Proteins placed by automatic annotation (unreviewed entries).

Sub-pathway: L-serine from 3-phospho-D-glycerate
Step 1 of 3: phosphoglycerate dehydrogenase (EC 1.1.1.95); 2-oxoglutarate reductase (EC 1.1.1.399). Genes: serA (RHODGE_RHODGE_01182, A0A3S5CY83)
  (2R)-3-phosphoglycerate + NAD(+) = 3-phosphooxypyruvate + NADH + H(+) [RHEA:12641]
  (R)-2-hydroxyglutarate + NAD(+) = 2-oxoglutarate + NADH + H(+) [RHEA:49612]
Step 2 of 3: phosphoserine transaminase (EC 2.6.1.52). Genes: serC (RHODGE_RHODGE_01181, A0A3S4FBE2)
  O-phospho-L-serine + 2-oxoglutarate = 3-phosphooxypyruvate + L-glutamate [RHEA:14329]
Step 3 of 3: phosphoserine phosphatase (EC 3.1.3.3). Genes: serB (RHODGE_RHODGE_04468, A0A447D028)
  O-phospho-L-serine + H2O = L-serine + phosphate [RHEA:21208]
  O-phospho-D-serine + H2O = D-serine + phosphate [RHEA:24873]

Pathway: L-serine biosynthesis (amino-acid biosynthesis) in Rhodoplanes serenus.
